Organism: Parafrankia colletiae. Proteins placed by automatic annotation (unreviewed entries).

Other members. Genes: CC117_05565 (A0A1S1QEA4), CC117_11430 (A0A1S1R8G9)

Pathway: phytoene biosynthesis (carotenoid biosynthesis) in Parafrankia colletiae.
